Type IV secretion system in Aristaeella lactis WTE2008

Genome GCF_018118585.1 (Clostridia); 1 of 18 orthologous groups present.

- TraF, Type IV secretion/DNA transfer system protease TraF (COG4959): JYE50_RS05930 (WP_084097537.1, 199 aa), JYE50_RS05955 (WP_084097529.1, 307 aa), JYE50_RS09005 (WP_179138261.1, 204 aa), JYE50_RS12725 (WP_283399235.1, 246 aa)
Not found in this genome: VirB1 (COG6031), VirB2 (COG3838), VirB3 (COG3702), VirB4 (COG3451), VirB5 (COG6032), VirB6 (COG3704), VirB7 (COG6033), VirB8 (COG3736), VirB9 (COG3504), VirB10 (COG2948), VirB11 (COG0630), VirD2 (COG3843), VirD4 (COG3505), VirJ (COG3946), TrbD (COG5268), TrbF (COG3701), TrbL (COG3846)
